A KEGG organism pathway
Organism: Methylococcus geothermalis (Prokaryotes > Bacteria > other Gammaproteobacteria > Methylococcus)
The steps and any description are KEGG's general ones. This genome's genes are matched to them by orthology.
Only part of this genome's gene assignments is listed here.

Reactions:
- Links L-2,4-Diaminobutanoate and 1,3-Diaminopropane. L-2,4-Diaminobutanoate <=> 1,3-Diaminopropane + CO2 (R07650, EC 4.1.1.86). Catalysed by L-2,4-diaminobutyrate decarboxylase: GNH96_00630.

Name of this pathway: Biosynthesis of various siderophores - Methylococcus geothermalis
KEGG pathway metu00975
Class: Metabolism > Biosynthesis of other secondary metabolites
